External stimuli response > multi-stress > regulatory protein (TSPO)
Oryza alta, MapMan bin assignment (PLAZA 5.0)

Identifier: 26.12.1
Parent bin: External stimuli response > multi-stress

Genes assigned to this bin (2):
- GWHGAZTO032783
- GWHGAZTO081820
